GDP-L-fucose biosynthesis via de novo pathway in Hebeloma cylindrosporum

Class: Nucleotide-sugar biosynthesis. Proteins placed by automatic annotation (unreviewed entries).

Other members. Genes: M413DRAFT_445413 (A0A0C2XUQ1)
